# Methane metabolism - Dechloromonas aquae
KEGG pathway daj00680
Organism: Dechloromonas aquae (Prokaryotes > Bacteria > Betaproteobacteria > Dechloromonas)
Projected from a reference pathway through KEGG orthologs, so not all of it need apply to this organism.
Only part of this genome's gene assignments is listed here.
Class: Metabolism > Energy metabolism

Methane is metabolized principally by methanotrophs and methanogens in the global carbon cycle. Methanotrophs consume methane as the only source of carbon, while methanogens produce methane as a metabolic byproduct. Methylotrophs, which are microorganisms that can obtain energy for growth by oxidizing one-carbon compounds, such as methanol and methane, are situated between methanotrophs and methanogens. Methanogens can obtain energy for growth by converting a limited number of substrates to methane under anaerobic conditions. Three types of methanogenic pathways are known: CO2 to methane, methanol to methane, and acetate to methane. Methanogens use 2-mercaptoethanesulfonate (CoM; coenzyme M) as the terminal methyl carrier in methanogenesis and have four enzymes for CoM biosynthesis. Coenzyme B-Coenzyme M heterodisulfide reductase (Hdr), requiring for the final reaction steps of methanogenic pathway, is divided into two types: cytoplasmic HdrABC in most methanogens and membrane-bound HdrED in Methanosarcina species. In methanotrophs and methyltrophs methane is oxidized to form formaldehyde, which is at the diverging point for further oxidation to CO2 for energy source and assimilation for biosynthesis. There are three pathways that convert formaldehyde to C2 or C3 compounds: serine pathway, ribulose monophosphate pathway, and xylulose monophosphate pathway. The first two pathways are found in prokaryotes and the third is found in yeast. As a special case of methylotrophs, various amines can be used as carbon sources in trimethylamine metabolism.

Serine biosynthesis, glycerate-3P => serine (module M00020, partly present)
1. 3-Phospho-D-glycerate => 3-Phosphonooxypyruvate. Reaction R01513.
2. 3-Phosphonooxypyruvate => O-Phospho-L-serine. O-Phospho-L-serine + 2-Oxoglutarate <=> 3-Phosphonooxypyruvate + L-Glutamate (R04173, EC 2.6.1.52). Catalysed by phosphoserine aminotransferase: serC (VX159_08745).
3. O-Phospho-L-serine => L-Serine. O-Phospho-L-serine + H2O <=> L-Serine + Orthophosphate (R00582, EC 3.1.3.3). Catalysed by phosphoserine phosphatase: serB (VX159_08875); phosphoserine / homoserine phosphotransferase: thrH (VX159_16155).

Formaldehyde assimilation, xylulose monophosphate pathway (module M00344, partly present)
1. Formaldehyde => Glycerone. Reaction R01440.
2. Glycerone => Glycerone phosphate. Reaction R01011.
3. Glycerone phosphate <=> D-Fructose 1,6-bisphosphate. D-Fructose 1,6-bisphosphate <=> Glycerone phosphate + D-Glyceraldehyde 3-phosphate (R01068, EC 4.1.2.13). Catalysed by fructose-bisphosphate aldolase, class II: fba (VX159_02895).
4. D-Fructose 1,6-bisphosphate => D-Fructose 6-phosphate. D-Fructose 1,6-bisphosphate + H2O <=> D-Fructose 6-phosphate + Orthophosphate (R00762, EC 3.1.3.11). Catalysed by fructose-1,6-bisphosphatase I: VX159_02930.

Further reactions
* Glycine => L-Serine. 5,10-Methylenetetrahydrofolate + Glycine + H2O <=> Tetrahydrofolate + L-Serine (R00945, EC 2.1.2.1). Catalysed by glycine hydroxymethyltransferase: glyA (VX159_13145).
* Hydroxypyruvate => D-Glycerate. D-Glycerate + NAD+ <=> Hydroxypyruvate + NADH + H+ (R01388, EC 1.1.1.29). Catalysed by glycerate dehydrogenase: VX159_03865.
* 2-Phospho-D-glycerate <=> Phosphoenolpyruvate. 2-Phospho-D-glycerate <=> Phosphoenolpyruvate + H2O (R00658, EC 4.2.1.11). Catalysed by enolase 1/2/3: eno (VX159_08100).
* Phosphoenolpyruvate => Oxaloacetate. Orthophosphate + Oxaloacetate <=> H2O + Phosphoenolpyruvate + CO2 (R00345, EC 4.1.1.31). Catalysed by phosphoenolpyruvate carboxylase: ppc (VX159_08370).
* Acetate <=> Acetyl-CoA. ATP + Acetate + CoA <=> AMP + Diphosphate + Acetyl-CoA (R00235, EC 6.2.1.1). Catalysed by acetyl-CoA synthetase: acs (VX159_09580).
* (2R)-O-Phospho-3-sulfolactate => (2R)-3-Sulfolactate. (2R)-O-Phospho-3-sulfolactate + H2O <=> (2R)-3-Sulfolactate + Orthophosphate (R05789, EC 3.1.3.71). Catalysed by 2-phosphosulfolactate phosphatase: VX159_03185.
* L-Serine => 5,10-Methylenetetrahydromethanopterin. L-Serine + 5,6,7,8-Tetrahydromethanopterin <=> 5,10-Methylenetetrahydromethanopterin + Glycine + H2O (R09099, EC 2.1.2.1). Catalysed by glycine hydroxymethyltransferase: glyA.
* 2-Phospho-D-glycerate <=> 3-Phospho-D-glycerate (R01518, EC 5.4.2.12). Catalysed by 2,3-bisphosphoglycerate-independent phosphoglycerate mutase: gpmI (VX159_14680).
* Formate => CO2. Formate + NAD+ <=> H+ + CO2 + NADH (R00519, EC 1.17.1.9). Catalysed by formate dehydrogenase major subunit: fdnG (VX159_16305); formate dehydrogenase iron-sulfur subunit: fdxH (VX159_16300).
* Pyruvate => Phosphoenolpyruvate. ATP + Pyruvate + H2O <=> AMP + Phosphoenolpyruvate + Orthophosphate (R00199, EC 2.7.9.2). Catalysed by pyruvate, water dikinase: ppsA (VX159_08330).
